Adamts4
Organism: Mus musculus (translated from human by orthology)
Identifier: Q8BNJ2
Protein name: A disintegrin and metalloproteinase with thrombospondin motifs 4

Regulation collected from pathway and interaction resources:
1. Adamts4 (A disintegrin and metalloproteinase with thrombospondin motifs 4) acts on Adamts4 [HINT, HPRD, HPRD-phos; PMID 18042673, 12202483]
2. Fn1 (Fibronectin) inhibits Adamts4 [HPRD, Wang; PMID 15161923]
3. Signalling regulators without a cited paper, each activates Adamts4: Mmp8, Osm, Tgfb1 [Wang]
4. Signalling regulators without a cited paper, each inhibits Adamts4: Timp3 [Wang]
5. Foxp3 (Forkhead box protein P3) regulates transcription of Adamts4 [HTRIdb; PMID 20554955]
6. Binding partners, no direction known: Serpina1a [HPRD, InnateDB; PMID 16099106]; Serpina1b [HPRD, InnateDB; PMID 16099106]; Serpina1c [HPRD, InnateDB; PMID 16099106]; Serpina1d [HPRD, InnateDB; PMID 16099106]; Serpina1e [HPRD, InnateDB; PMID 16099106]; Serpina3c [HPRD, InnateDB; PMID 16099106]; Serpina3f [HPRD, InnateDB; PMID 16099106]; Serpina3i [HPRD, InnateDB; PMID 16099106]; Serpina3k [HPRD, InnateDB; PMID 16099106]; Serpina3m [HPRD, InnateDB; PMID 16099106]; Serpina3n [HPRD, InnateDB; PMID 16099106]